CRISPR-Cas system in Deinococcus radiodurans R1 ATCC 13939 DSM 20539

Genome GCF_000008565.1 (Deinococcota); 1 of 46 orthologous groups present.

- Csa3, CRISPR-associated protein Csa3, CARF domain (COG3415): DR_RS16525 (WP_149357996.1, 333 aa), DR_RS16530 (WP_149357991.1, 333 aa), DR_RS16535 (WP_197480507.1, 335 aa), DR_RS16540 (WP_197480514.1, 335 aa), DR_RS16775 (WP_234944631.1, 161 aa), DR_RS16845 (WP_010888396.1, 161 aa), DR_RS16960 (WP_063653035.1, 161 aa)
Not found in this genome: Cas3 (COG1203), Csm5 (COG1332), Cmr4 (COG1336), Csm3 (COG1337), Cas2 (COG1343), Cas10 (COG1353), Cmr1 (COG1367), Csm2 (COG1421), Cas4 (COG1468), Csx1 (COG1517), Cas1 (COG1518), Csm4 (COG1567), Cas6 (COG1583), Cmr6 (COG1604), Cas5 (COG1688), Cmr3 (COG1769), Cas7 (COG1857), Cas3 (COG2254), Cmr5 (COG3337), Cas9 (COG3513), Cas7 (COG3649), Csm6 (COG4006), Cas4 (COG4343), Cas6a (COG5551), Cas10d (COG5930), Cas12a (COG5931), Cas3f (COG5932), Cas5f (COG5933), Cas6e (COG5934), Cas6f (COG5935), Cas7f (COG5936), Cas8a4 (COG5937), Cas8b1 (COG5938), Cas8b2 (COG5939), Cas8b3 (COG5940), Cas8c (COG5941), Cas8e (COG5942), Cas8f (COG5943), Cas8g1 (COG5944), Csb1gr7 (COG5945), Csb5gr5 (COG5946), Csc1gr5 (COG5947), Csc2gr7 (COG5948), Cse2gr11 (COG5949), Csx10gr5 (COG5950)
